Organism: Kiloniella litopenaei. Proteins placed by automatic annotation (unreviewed entries).

Sub-pathway: dimethylallyl diphosphate from (2E)-4-hydroxy-3-methylbutenyl diphosphate
Step 1 of 1: 4-hydroxy-3-methylbut-2-enyl diphosphate reductase (EC 1.17.7.4). Genes: ispH (WH95_04795, A0A0M2R7Y1)
  dimethylallyl diphosphate + 2 oxidized [2Fe-2S]-[ferredoxin] + H2O = (2E)-4-hydroxy-3-methylbut-2-enyl diphosphate + 2 reduced [2Fe-2S]-[ferredoxin] + 2 H(+) [RHEA:24825]
  isopentenyl diphosphate + 2 oxidized [2Fe-2S]-[ferredoxin] + H2O = (2E)-4-hydroxy-3-methylbut-2-enyl diphosphate + 2 reduced [2Fe-2S]-[ferredoxin] + 2 H(+) [RHEA:24488]

Pathway: dimethylallyl diphosphate biosynthesis (isoprenoid biosynthesis) in Kiloniella litopenaei.
